MapMan bin: Plant reproduction > flowering > flowering modulation > FT-FD floral activator complex
Species: Beta vulgaris subsp. vulgaris
Database: MapMan bin assignment (MapMan store resource 534)
Identifier: 28.1.3.1
Parent bin: Plant reproduction > flowering > flowering modulation
Child terms with annotated genes: Plant reproduction > flowering > flowering modulation > FT-FD floral activator complex > florigen component (FT) (2); Plant reproduction > flowering > flowering modulation > FT-FD floral activator complex > co-activator component (FD/FDP) (2)

Plant reproduction > flowering > flowering modulation > FT-FD floral activator complex > florigen component (FT) (2):
- bv4_074700_eewx
- bv9_214250_miuf

Plant reproduction > flowering > flowering modulation > FT-FD floral activator complex > co-activator component (FD/FDP) (2):
- bv6_134230_aref
- bv_005360_xxys
